Styrene degradation - Crenobacter cavernae
KEGG pathway ccah00643
Organism: Crenobacter cavernae (Prokaryotes > Bacteria > Betaproteobacteria > Crenobacter)
Genes are placed on KEGG's reference pathway by orthology. The organism may not use every step.
Class: Metabolism > Xenobiotics biodegradation and metabolism

[Reactions]
  Homogentisate => 4-Maleylacetoacetate. Homogentisate + Oxygen <=> 4-Maleylacetoacetate (R02519, EC 1.13.11.5). Catalysed by homogentisate 1,2-dioxygenase: DWG20_08195.
  4-Maleylacetoacetate <=> 4-Fumarylacetoacetate (R03181, EC 5.2.1.2). Catalysed by maleylacetoacetate isomerase: maiA (DWG20_08205).
  4-Fumarylacetoacetate => Fumarate + Acetoacetate. Acetoacetate + Fumarate <=> 4-Fumarylacetoacetate + H2O (R01364, EC 3.7.1.2). Catalysed by fumarylacetoacetate (FAA) hydrolase: DWG20_08200.
  Phenylacetaldehyde => Phenylacetic acid. Phenylacetaldehyde + NAD+ + H2O <=> Phenylacetic acid + NADH + H+ (R02536, EC 1.2.1.39). Catalysed by phenylacetaldehyde dehydrogenase: DWG20_08625.
